# Biosynthesis of unsaturated fatty acids - Paramicrobacterium chengjingii
KEGG pathway mchn01040
Organism: Paramicrobacterium chengjingii (Prokaryotes > Bacteria > Actinomycetota > Paramicrobacterium)
Projected from a reference pathway through KEGG orthologs, so not all of it need apply to this organism.
Class: Metabolism > Lipid metabolism

[Reactions]
(6Z,9Z,12Z,15Z,18Z,21Z)-Tetracosahexaenoyl-CoA => (2E,6Z,9Z,12Z,15Z,18Z,21Z)-Tetracosaheptaenoyl-CoA. (6Z,9Z,12Z,15Z,18Z,21Z)-Tetracosahexaenoyl-CoA + Oxygen <=> (2E,6Z,9Z,12Z,15Z,18Z,21Z)-Tetracosaheptaenoyl-CoA + Hydrogen peroxide (R07934, EC 1.3.3.6). Catalysed by acyl-CoA oxidase: HCR76_12555.
(6Z,9Z,12Z,15Z,18Z)-Tetracosapentaenoyl-CoA => (2E,6Z,9Z,12Z,15Z,18Z)-Tetracosahexaenoyl-CoA. (6Z,9Z,12Z,15Z,18Z)-Tetracosapentaenoyl-CoA + Oxygen <=> (2E,6Z,9Z,12Z,15Z,18Z)-Tetracosahexaenoyl-CoA + Hydrogen peroxide (R07950, EC 1.3.3.6). Catalysed by acyl-CoA oxidase: HCR76_12555.
Palmitoyl-CoA => Hexadecanoic acid. Palmitoyl-CoA + H2O <=> CoA + Hexadecanoic acid (R01274, EC 3.1.2.20). Catalysed by acyl-CoA thioesterase II: HCR76_09210.
